DNA replication in Alkanindiges illinoisensis

Class: Genetic information processing. Proteins placed by automatic annotation (unreviewed entries).

Member: ribonucleoside-diphosphate reductase (EC 1.17.4.1). Genes: E2B99_02885 (A0A4Y7XER8), E2B99_02895 (A0A4Y7XET1)
  a 2'-deoxyribonucleoside 5'-diphosphate + [thioredoxin]-disulfide + H2O = a ribonucleoside 5'-diphosphate + [thioredoxin]-dithiol [RHEA:23252]
